CRISPR-Cas system in Prosthecochloris aestuarii DSM 271

Genome GCF_000020625.1 (Chlorobiota); 11 of 46 orthologous groups present.

- Cas3, CRISPR-Cas type I system-associated endonuclease/helicase Cas3 (COG1203): PAES_RS07105 (WP_244147962.1, 877 aa)
- Cmr4, CRISPR-Cas system type III CMR-effector complex subunit Cmr4, RAMP superfamily Cas7 group (COG1336): PAES_RS09930 (WP_012506534.1, 332 aa)
- Cmr1, CRISPR-Cas system type III CMR-effector complex subunit Cmr1, RAMP superfamily Cas7 group (COG1367): PAES_RS12125 (WP_081429339.1, 386 aa)
- Cas1, CRISPR-Cas system-associated integrase Cas1 (COG1518): PAES_RS07075 (WP_012505967.1, 291 aa), PAES_RS09895 (WP_012506527.1, 74 aa)
- Cas6, CRISPR/Cas system endoribonuclease Cas6, RAMP superfamily (COG1583): PAES_RS02620 (WP_012505117.1, 265 aa), PAES_RS03090 (WP_012505210.1, 119 aa)
- Cmr6, CRISPR/Cas system CMR subunit Cmr6, Cas7 group, RAMP superfamily (COG1604): PAES_RS09920 (WP_049753706.1, 364 aa)
- Csa3, CRISPR-associated protein Csa3, CARF domain (COG3415): PAES_RS12200 (WP_150084260.1, 356 aa)
- Cas6a, CRISPR/Cas system endoribonuclease Cas6, RAMP superfamily (COG5551): PAES_RS09900 (WP_012506528.1, 332 aa)
- Cas6e, CRISPR-Cas system endoribonuclease Cas6e, RAMP superfamily (COG5934): PAES_RS07085 (WP_012505969.1, 347 aa)
- Cas8e, CRISPR-Cas system type I-E effector complex large subunit Cas8e (COG5942): PAES_RS07100 (WP_012505972.1, 519 aa)
- Cse2gr11, CRISPR-Cas system type I-E effector complex small subunit Cse2 (COG5949): PAES_RS07095 (WP_244147961.1, 162 aa)
Not found in this genome: Csm5 (COG1332), Csm3 (COG1337), Cas2 (COG1343), Cas10 (COG1353), Csm2 (COG1421), Cas4 (COG1468), Csx1 (COG1517), Csm4 (COG1567), Cas5 (COG1688), Cmr3 (COG1769), Cas7 (COG1857), Cas3 (COG2254), Cmr5 (COG3337), Cas9 (COG3513), Cas7 (COG3649), Csm6 (COG4006), Cas4 (COG4343), Cas10d (COG5930), Cas12a (COG5931), Cas3f (COG5932), Cas5f (COG5933), Cas6f (COG5935), Cas7f (COG5936), Cas8a4 (COG5937), Cas8b1 (COG5938), Cas8b2 (COG5939), Cas8b3 (COG5940), Cas8c (COG5941), Cas8f (COG5943), Cas8g1 (COG5944), Csb1gr7 (COG5945), Csb5gr5 (COG5946), Csc1gr5 (COG5947), Csc2gr7 (COG5948), Csx10gr5 (COG5950)
